One subsystem of EMBL GEMs Streptomyces olivochromogenes DSM 40451, a genome-scale metabolic model of Streptomyces olivochromogenes DSM 40451: 170 reactions and 108 genes (part 1 of 2).
The model file names no subsystems; reactions are grouped by the subsystem or pathway that their identifiers have in BiGG, VMH, KEGG or MetaCyc, so a group may be only a fragment of its pathway.

reaction | equation | compartment | EC | gene rule | PMID
1,2 diacylglycerol transport via flipping (periplasm to cytoplasm, n-C16:0) | 1,2-Diacyl-sn-glycerol (dihexadecanoyl, n-C16:0) [periplasm] → 1,2-Diacyl-sn-glycerol (dihexadecanoyl, n-C16:0) [cytosol] | several | - | - | -
1,2 diacylglycerol transport via flipping (periplasm to cytoplasm, n-C18:0) | 1,2-Diacyl-sn-glycerol (dioctadecanoyl, n-C18:0) [periplasm] → 1,2-Diacyl-sn-glycerol (dioctadecanoyl, n-C18:0) [cytosol] | several | - | - | -
2-Acyl-sn-glycero-3-phosphatidate (n-C14:1) transporter via facilitated diffusion (periplasm) | 2-tetradec-7-enoyl-sn-glycerol 3-phosphate [periplasm] → 2-tetradec-7-enoyl-sn-glycerol 3-phosphate [cytosol] | several | - | - | -
2-Acyl-sn-glycero-3-phosphatidate (n-C16:1) transporter via facilitated diffusion (periplasm) | 2-hexadec-9-enoyl-sn-glycerol 3-phosphate [periplasm] → 2-hexadec-9-enoyl-sn-glycerol 3-phosphate [cytosol] | several | - | - | -
2-Acyl-sn-glycero-3-phosphoethanolamine (n-C12:0) transporter via facilitated diffusion (periplasm) | 2-Acyl-sn-glycero-3-phosphoethanolamine (n-C12:0) [periplasm] → 2-Acyl-sn-glycero-3-phosphoethanolamine (n-C12:0) [cytosol] | several | - | - | -
2-Acyl-sn-glycero-3-phosphoethanolamine (n-C14:0) transporter via facilitated diffusion (periplasm) | 2-Acyl-sn-glycero-3-phosphoethanolamine (n-C14:0) [periplasm] → 2-Acyl-sn-glycero-3-phosphoethanolamine (n-C14:0) [cytosol] | several | - | - | -
2-Acyl-sn-glycero-3-phosphoethanolamine (n-C14:1) transporter via facilitated diffusion (periplasm) | 2-Acyl-sn-glycero-3-phosphoethanolamine (n-C14:1) [periplasm] → 2-Acyl-sn-glycero-3-phosphoethanolamine (n-C14:1) [cytosol] | several | - | - | -
2-Acyl-sn-glycero-3-phosphoethanolamine (n-C16:0) transporter via facilitated diffusion (periplasm) | 2-Acyl-sn-glycero-3-phosphoethanolamine (n-C16:0) [periplasm] → 2-Acyl-sn-glycero-3-phosphoethanolamine (n-C16:0) [cytosol] | several | - | - | -
2-Acyl-sn-glycero-3-phosphoethanolamine (n-C16:1) transporter via facilitated diffusion (periplasm) | 2-Acyl-sn-glycero-3-phosphoethanolamine (n-C16:1) [periplasm] → 2-Acyl-sn-glycero-3-phosphoethanolamine (n-C16:1) [cytosol] | several | - | - | -
2-Acyl-sn-glycero-3-phosphoethanolamine (n-C18:0) transporter via facilitated diffusion (periplasm) | 2-Acyl-sn-glycero-3-phosphoethanolamine (n-C18:0) [periplasm] → 2-Acyl-sn-glycero-3-phosphoethanolamine (n-C18:0) [cytosol] | several | - | - | -
2-Acyl-sn-glycero-3-phosphoethanolamine (n-C18:1) transporter via facilitated diffusion (periplasm) | 2-Acyl-sn-glycero-3-phosphoethanolamine (n-C18:1) [periplasm] → 2-Acyl-sn-glycero-3-phosphoethanolamine (n-C18:1) [cytosol] | several | - | - | -
2-Acyl-sn-glycero-3-phosphoglycerol (n-C12:0) transporter via facilitated diffusion (periplasm) | 2-Acyl-sn-glycero-3-phosphoglycerol (n-C12:0) [periplasm] → 2-Acyl-sn-glycero-3-phosphoglycerol (n-C12:0) [cytosol] | several | - | - | -
2-Acyl-sn-glycero-3-phosphoglycerol (n-C14:0) transporter via facilitated diffusion (periplasm) | 2-Acyl-sn-glycero-3-phosphoglycerol (n-C14:0) [periplasm] → 2-Acyl-sn-glycero-3-phosphoglycerol (n-C14:0) [cytosol] | several | - | - | -
2-Acyl-sn-glycero-3-phosphoglycerol (n-C14:1) transporter via facilitated diffusion (periplasm) | 2-Acyl-sn-glycero-3-phosphoglycerol (n-C14:1) [periplasm] → 2-Acyl-sn-glycero-3-phosphoglycerol (n-C14:1) [cytosol] | several | - | - | -
2-Acyl-sn-glycero-3-phosphoglycerol (n-C16:0) transporter via facilitated diffusion (periplasm) | 2-Acyl-sn-glycero-3-phosphoglycerol (n-C16:0) [periplasm] → 2-Acyl-sn-glycero-3-phosphoglycerol (n-C16:0) [cytosol] | several | - | - | -
2-Acyl-sn-glycero-3-phosphoglycerol (n-C16:1) transporter via facilitated diffusion (periplasm) | 2-Acyl-sn-glycero-3-phosphoglycerol (n-C16:1) [periplasm] → 2-Acyl-sn-glycero-3-phosphoglycerol (n-C16:1) [cytosol] | several | - | - | -
2-Acyl-sn-glycero-3-phosphoglycerol (n-C18:0) transporter via facilitated diffusion (periplasm) | 2-Acyl-sn-glycero-3-phosphoglycerol (n-C18:0) [periplasm] → 2-Acyl-sn-glycero-3-phosphoglycerol (n-C18:0) [cytosol] | several | - | - | -
2-Acyl-sn-glycero-3-phosphoglycerol (n-C18:1) transporter via facilitated diffusion (periplasm) | 2-Acyl-sn-glycero-3-phosphoglycerol (n-C18:1) [periplasm] → 2-Acyl-sn-glycero-3-phosphoglycerol (n-C18:1) [cytosol] | several | - | - | -
2DHGLCNkt tpp | H+ [periplasm] + 2-Dehydro-D-gluconate [periplasm] → H+ [cytosol] + 2-Dehydro-D-gluconate [cytosol] | several | - | - | -
H+/Isovalerate symport (periplasm) | H+ [periplasm] + 3-Methylbutanoic acid [periplasm] → H+ [cytosol] + 3-Methylbutanoic acid [cytosol] | several | - | WP_067378683.1 | -
Na+/Isovalerate symport (periplasm) | Sodium [periplasm] + 3-Methylbutanoic acid [periplasm] → Sodium [cytosol] + 3-Methylbutanoic acid [cytosol] | several | - | WP_067378683.1 | -
3OXOADPt LPAREN pp RPAREN | H+ [periplasm] + 3-Oxoadipate [periplasm] ⇌ H+ [cytosol] + 3-Oxoadipate [cytosol] | several | - | WP_079065872.1 | -
4-hydroxybenzoaldehyde transport in via proton symport  (periplasm) | H+ [periplasm] + 4-Hydroxybenzaldehyde [periplasm] → H+ [cytosol] + 4-Hydroxybenzaldehyde [cytosol] | several | - | - | -
4 hydroxyphenylacetate transport in via proton symport periplasm | H+ [periplasm] + 4-Hydroxyphenylacetate [periplasm] → H+ [cytosol] + 4-Hydroxyphenylacetate [cytosol] | several | - | WP_060898451.1 | -
4-hydroxy-L-threonine transport | H+ [periplasm] + 4-Hydroxy-L-threonine [periplasm] ⇌ 4-Hydroxy-L-threonine [cytosol] + H+ [cytosol] | several | - | - | -
Acetate reversible transport via proton symport (periplasm) | Acetate [periplasm] + H+ [periplasm] ⇌ Acetate [cytosol] + H+ [cytosol] | several | - | WP_067373431.1 or WP_067378683.1 | -
Na+/Acetate symport (periplasm) | Acetate [periplasm] + Sodium [periplasm] ⇌ Acetate [cytosol] + Sodium [cytosol] | several | - | WP_067378683.1 | -
Adenine transport via proton symport (reversible) (periplasm) | Adenine [periplasm] + H+ [periplasm] ⇌ Adenine [cytosol] + H+ [cytosol] | several | - | WP_067371880.1 | -
Adenosine transport in via proton symport (periplasm) | Adenosine [periplasm] + H+ [periplasm] ⇌ Adenosine [cytosol] + H+ [cytosol] | several | - | - | -
2-oxoglutarate reversible transport via symport (periplasm) | 2-Oxoglutarate [periplasm] + H+ [periplasm] ⇌ 2-Oxoglutarate [cytosol] + H+ [cytosol] | several | - | WP_067361471.1 or WP_079065872.1 | -
L-alanine transport via ABC system (periplasm) | ATP [cytosol] + H2O [cytosol] + L-Alanine [periplasm] → ADP [cytosol] + L-Alanine [cytosol] + H+ [cytosol] + Phosphate [cytosol] | several | - | WP_067363979.1 and WP_067374631.1 and WP_067380770.1 and WP_067382574.1 and WP_096239801.1 | -
D-alanyl-D-alanine (DalaDala) transport via ABC system (periplasm) | ATP [cytosol] + H2O [cytosol] + D-Alanyl-D-alanine [periplasm] → ADP [cytosol] + D-Alanyl-D-alanine [cytosol] + H+ [cytosol] + Phosphate [cytosol] | several | - | (WP_060896480.1 and WP_067365327.1 and WP_067369859.1 and WP_067380738.1 and WP_079065142.1) or (WP_060896480.1 and WP_067369859.1 and WP_067379044.1 and WP_067380738.1 and WP_079065142.1) or (WP_067368417.1 and WP_067368420.1 and WP_067368430.1 and WP_067370846.1 and WP_067371269.1) or (WP_067368417.1 and WP_067368420.1 and WP_067370846.1 and WP_067371269.1 and WP_067371404.1) | -
L-alanine transport in via proton symport (periplasm) | L-Alanine [periplasm] + H+ [periplasm] → L-Alanine [cytosol] + H+ [cytosol] | several | - | WP_067379758.1 | -
L-asparagine reversible transport via proton symport (periplasm) | L-Asparagine [periplasm] + H+ [periplasm] ⇌ L-Asparagine [cytosol] + H+ [cytosol] | several | - | WP_067373241.1 | -
Arsenite efflux via ATP hydrolysis (periplasm) | Arsenite [cytosol] + ATP [cytosol] + H2O [cytosol] → ADP [cytosol] + H+ [cytosol] + Phosphate [cytosol] + Arsenite [periplasm] | several | 3.6.3.16 | WP_067360142.1 | -
Arsenate reversible transport via symport (periplasm) | H+ [periplasm] + Arsenate [periplasm] ⇌ Arsenate [cytosol] + H+ [cytosol] | several | - | WP_067371449.1 | -
Aspartate transport via proton symport (2 H) (periplasm) | L-Aspartate [periplasm] + 2 H+ [periplasm] → L-Aspartate [cytosol] + 2 H+ [cytosol] | several | - | WP_067373431.1 | -
Beta-alanine transport in via proton symport (periplasm) | Beta-Alanine [periplasm] + H+ [periplasm] → Beta-Alanine [cytosol] + H+ [cytosol] | several | - | WP_067379758.1 | -
Butanesulfonate transport via ABC system (periplasm) | ATP [cytosol] + H2O [cytosol] + Butanesulfonate [periplasm] → ADP [cytosol] + Butanesulfonate [cytosol] + H+ [cytosol] + Phosphate [cytosol] | several | - | (WP_067370208.1 and WP_067372641.1 and WP_067373558.1) or (WP_067372641.1 and WP_067373183.1 and WP_067373558.1) or (WP_067375813.1 and WP_067375815.1 and WP_067376000.1) | -
Butyrate transport via proton symport, reversible (periplasm) | Butyrate (n-C4:0) [periplasm] + H+ [periplasm] ⇌ Butyrate (n-C4:0) [cytosol] + H+ [cytosol] | several | - | WP_067378683.1 | -
Butyrate transport via sodium symport (periplasm) | Butyrate (n-C4:0) [periplasm] + Sodium [periplasm] → Butyrate (n-C4:0) [cytosol] + Sodium [cytosol] | several | - | WP_067378683.1 | -
Benzyl alcohol transport in via proton symport (periplasm) | H+ [periplasm] + Benzyl alcohol [periplasm] → H+ [cytosol] + Benzyl alcohol [cytosol] | several | - | - | -
Benzoate transport in via proton symport (periplasm) | H+ [periplasm] + Benzoate [periplasm] → H+ [cytosol] + Benzoate [cytosol] | several | - | WP_067373431.1 or WP_067374743.1 | -
Calcium transport via ABC system (periplasm) | ATP [cytosol] + H2O [cytosol] + Calcium [periplasm] → ADP [cytosol] + Calcium [cytosol] + H+ [cytosol] + Phosphate [cytosol] | several | 3.6.3.8 | WP_067371874.1 | -
Cellobiose transport via PEPPyr PTS | Phosphoenolpyruvate [cytosol] + Cellobiose [extracellular space] → Pyruvate [cytosol] + 6pgg c [cytosol] | several | - | - | -
Pyruvate reversible transport via proton symport (periplasm) | H+ [periplasm] + Pyruvate [periplasm] ⇌ H+ [cytosol] + Pyruvate [cytosol] | several | - | WP_067378683.1 | -
L-Cysteinylglycine (Cys-Gly) transport via ABC system (periplasm) | ATP [cytosol] + H2O [cytosol] + Cys-Gly [periplasm] → ADP [cytosol] + Cys-Gly [cytosol] + H+ [cytosol] + Phosphate [cytosol] | several | - | (WP_067368417.1 and WP_067368420.1 and WP_067368430.1 and WP_067370846.1 and WP_067371269.1) or (WP_067368417.1 and WP_067368420.1 and WP_067370846.1 and WP_067371269.1 and WP_067371404.1) | -
Choline transport via ABC system (periplasm) | ATP [cytosol] + H2O [cytosol] + Choline [periplasm] → ADP [cytosol] + Choline [cytosol] + H+ [cytosol] + Phosphate [cytosol] | several | - | WP_067360371.1 and WP_067379802.1 and WP_079065571.1 | -
CITt kt | Citrate [periplasm] + H+ [periplasm] → Citrate [cytosol] + H+ [cytosol] | several | - | WP_067365097.1 | -
CO2 transporter via diffusion (periplasm) | CO2 [periplasm] ⇌ CO2 [cytosol] | several | - | none (spontaneous) | -
L-carnitine transport via ABC system (periplasm) | ATP [cytosol] + H2O [cytosol] + L-Carnitine [periplasm] → ADP [cytosol] + L-Carnitine [cytosol] + H+ [cytosol] + Phosphate [cytosol] | several | - | WP_067360371.1 and WP_067379802.1 and WP_079065571.1 | -
L-carnitine outward transport (H+ antiport) | L-Carnitine [periplasm] + H+ [periplasm] ⇌ L-Carnitine [cytosol] + H+ [cytosol] | several | - | WP_096239765.1 | -
D-carnitine outward transport (H+ antiport) | D-Carnitine [periplasm] + H+ [periplasm] ⇌ D-Carnitine [cytosol] + H+ [cytosol] | several | - | WP_096239765.1 | -
Crotonobetaine transport via ABC system (periplasm) | ATP [cytosol] + H2O [cytosol] + Crotonobetaine [periplasm] → ADP [cytosol] + Crotonobetaine [cytosol] + H+ [cytosol] + Phosphate [cytosol] | several | - | - | -
Cronobetaine outward transport (H+ antiport) | Crotonobetaine [periplasm] + H+ [periplasm] ⇌ Crotonobetaine [cytosol] + H+ [cytosol] | several | - | WP_096239765.1 | -
Cyanate transport via proton symport (periplasm) | Cyanate [periplasm] + H+ [periplasm] → Cyanate [cytosol] + H+ [cytosol] | several | - | WP_067364586.1 | -
L-cysteine uptake via ABC system (periplasm) | ATP [cytosol] + H2O [cytosol] + L-Cysteine [periplasm] → ADP [cytosol] + L-Cysteine [cytosol] + H+ [cytosol] + Phosphate [cytosol] | several | 3.6.3.21 | WP_067364109.1 and WP_067364986.1 and WP_067364991.1 | -
Cytidine transport in via proton symport (periplasm) | Cytidine [periplasm] + H+ [periplasm] ⇌ Cytidine [cytosol] + H+ [cytosol] | several | - | - | -
D-alanine transport in via proton symport (periplasm) | D-Alanine [periplasm] + H+ [periplasm] → D-Alanine [cytosol] + H+ [cytosol] | several | - | WP_067379758.1 | -
D-lactate transport via proton symport (periplasm) | H+ [periplasm] + D-Lactate [periplasm] ⇌ H+ [cytosol] + D-Lactate [cytosol] | several | - | WP_067376034.1 | -
D-serine transport in via proton symport (periplasm) | H+ [periplasm] + D-Serine [periplasm] → H+ [cytosol] + D-Serine [cytosol] | several | - | WP_067379758.1 | -
1-deoxy-d-xyluose transport | H+ [periplasm] + 1-deoxy-D-xylulose [periplasm] → 1-deoxy-D-xylulose [cytosol] + H+ [cytosol] | several | - | - | -
Ethanesulfonate transport via ABC system (periplasm) | ATP [cytosol] + H2O [cytosol] + Ethanesulfonate [periplasm] → ADP [cytosol] + Ethanesulfonate [cytosol] + H+ [cytosol] + Phosphate [cytosol] | several | - | (WP_067367429.1 and WP_067367435.1 and WP_067379218.1) or (WP_067370208.1 and WP_067372641.1 and WP_067373558.1) or (WP_067372635.1 and WP_067372641.1 and WP_067373183.1) or (WP_067372641.1 and WP_067373183.1 and WP_067373558.1) or (WP_067375813.1 and WP_067375815.1 and WP_067376000.1) | -
Ethanol reversible transport via diffusion (periplasm) | Ethanol [periplasm] ⇌ Ethanol [cytosol] | several | - | none (spontaneous) | -
Iron (II) transport via ABC system (GTP) (periplasm) | GTP [cytosol] + H2O [cytosol] + Fe2+ [periplasm] → Fe2+ [cytosol] + GDP [cytosol] + H+ [cytosol] + Phosphate [cytosol] | several | - | WP_067370051.1 | -
Iron (III) transport via ABC system (GTP) (periplasm) | GTP [cytosol] + H2O [cytosol] + Fe3+ [periplasm] → Fe3+ [cytosol] + GDP [cytosol] + H+ [cytosol] + Phosphate [cytosol] | several | - | WP_067370051.1 | -
Enterochelin transport2 via ABC system periplasm | ATP [cytosol] + Enterochelin [cytosol] + H2O [cytosol] → ADP [cytosol] + H+ [cytosol] + Phosphate [cytosol] + Enterochelin [periplasm] | several | - | WP_096240299.1 | -
Enterochelin transport (secretion) | Enterochelin [cytosol] + H+ [periplasm] → H+ [cytosol] + Enterochelin [periplasm] | several | - | WP_067377260.1 or WP_067383238.1 | -
Formamide transport | Formamide [cytosol] ⇌ Formamide [periplasm] | several | - | - | -
Fumarate transport via proton symport (2 H) (periplasm) | Fumarate [periplasm] + 2 H+ [periplasm] → Fumarate [cytosol] + 2 H+ [cytosol] | several | - | WP_067373431.1 | -
Sn-glycerol-3-phosphocholine transport via ABC system (periplasm) | ATP [cytosol] + H2O [cytosol] + Sn-Glycero-3-phosphocholine [periplasm] → ADP [cytosol] + Sn-Glycero-3-phosphocholine [cytosol] + H+ [cytosol] + Phosphate [cytosol] | several | - | (WP_067360266.1 and WP_067360920.1 and WP_067365103.1 and WP_067380944.1) or (WP_067360920.1 and WP_067362736.1 and WP_067365103.1 and WP_067380944.1) or (WP_067360920.1 and WP_067365103.1 and WP_067373213.1 and WP_096240296.1) or (WP_067362736.1 and WP_067365103.1 and WP_067370318.1 and WP_067380944.1) | -
Sn-glycerol-3-phosphoethanolamine transport via ABC system (periplasm) | ATP [cytosol] + H2O [cytosol] + Sn-Glycero-3-phosphoethanolamine [periplasm] → ADP [cytosol] + Sn-Glycero-3-phosphoethanolamine [cytosol] + H+ [cytosol] + Phosphate [cytosol] | several | - | (WP_067360266.1 and WP_067360920.1 and WP_067365103.1 and WP_067380944.1) or (WP_067360920.1 and WP_067362736.1 and WP_067365103.1 and WP_067380944.1) or (WP_067360920.1 and WP_067365103.1 and WP_067373213.1 and WP_096240296.1) or (WP_067362736.1 and WP_067365103.1 and WP_067370318.1 and WP_067380944.1) | -
Sn-glycerol-3-phosphoglycerol transport via ABC system (periplasm) | ATP [cytosol] + H2O [cytosol] + Glycerophosphoglycerol [periplasm] → ADP [cytosol] + Glycerophosphoglycerol [cytosol] + H+ [cytosol] + Phosphate [cytosol] | several | - | (WP_067360266.1 and WP_067360920.1 and WP_067365103.1 and WP_067380944.1) or (WP_067360920.1 and WP_067362736.1 and WP_067365103.1 and WP_067380944.1) or (WP_067360920.1 and WP_067365103.1 and WP_067373213.1 and WP_096240296.1) or (WP_067362736.1 and WP_067365103.1 and WP_067370318.1 and WP_067380944.1) | -
D-galactose transport in via proton symport (periplasm) | D-Galactose [periplasm] + H+ [periplasm] → D-Galactose [cytosol] + H+ [cytosol] | several | - | WP_067370913.1 | -
D-galacturonate transport via proton symport, reversible (periplasm) | D-Galacturonate [periplasm] + H+ [periplasm] ⇌ D-Galacturonate [cytosol] + H+ [cytosol] | several | - | WP_067382114.1 | -
D-gluconate transport via proton symport, reversible (periplasm) | D-Gluconate [periplasm] + H+ [periplasm] ⇌ D-Gluconate [cytosol] + H+ [cytosol] | several | - | WP_067365185.1 or WP_067374805.1 | -
D-glucose transport in via proton symport (periplasm) | D-Glucose [periplasm] + H+ [periplasm] → D-Glucose [cytosol] + H+ [cytosol] | several | - | WP_067370913.1 or WP_067371071.1 | -
D-glucuronate transport via proton symport, reversible (periplasm) | D-Glucuronate [periplasm] + H+ [periplasm] ⇌ D-Glucuronate [cytosol] + H+ [cytosol] | several | - | WP_067382114.1 | -
Glycine betaine transport via ABC system (periplasm) | ATP [cytosol] + H2O [cytosol] + Glycine betaine [periplasm] → ADP [cytosol] + Glycine betaine [cytosol] + H+ [cytosol] + Phosphate [cytosol] | several | - | WP_067360371.1 and WP_067379802.1 and WP_079065571.1 | -
Glycine betaine transport via proton symport (periplasm) | Glycine betaine [periplasm] + H+ [periplasm] → Glycine betaine [cytosol] + H+ [cytosol] | several | - | WP_096239765.1 | -
Sn-Glycerol 3-phosphate transport via ABC system (periplasm) | ATP [cytosol] + H2O [cytosol] + Glycerol 3-phosphate [periplasm] → ADP [cytosol] + Glycerol 3-phosphate [cytosol] + H+ [cytosol] + Phosphate [cytosol] | several | 3.6.3.20 | (WP_067360266.1 and WP_067360920.1 and WP_067365103.1 and WP_067380944.1) or (WP_067360920.1 and WP_067362736.1 and WP_067365103.1 and WP_067380944.1) or (WP_067360920.1 and WP_067365103.1 and WP_067373213.1 and WP_096240296.1) or (WP_067362736.1 and WP_067365103.1 and WP_067370318.1 and WP_067380944.1) | -
Glycolate transport via proton symport, reversible (periplasm) | Glycolate [periplasm] + H+ [periplasm] ⇌ Glycolate [cytosol] + H+ [cytosol] | several | - | WP_067376034.1 | -
Glycerol transport via channel (periplasm) | Glycerol [cytosol] ⇌ Glycerol [periplasm] | several | - | WP_067359956.1 (can also be spontaneous) | -
Glycine transport in via proton symport (periplasm) | Glycine [periplasm] + H+ [periplasm] → Glycine [cytosol] + H+ [cytosol] | several | - | WP_067379758.1 | -
Guanosine transport in via proton symport (periplasm) | Guanosine [periplasm] + H+ [periplasm] → Guanosine [cytosol] + H+ [cytosol] | several | - | - | -
H2O transport via diffusion (periplasm) | H2O [periplasm] ⇌ H2O [cytosol] | several | - | WP_067370081.1 (can also be spontaneous) | -
Hydrogen transport diffusion (periplasm) | H2 [periplasm] ⇌ H2 [cytosol] | several | - | none (spontaneous) | -
Hexanoate transport via proton symport, reversible (periplasm) | H+ [periplasm] + Hexanoate (n-C6:0) [periplasm] ⇌ H+ [cytosol] + Hexanoate (n-C6:0) [cytosol] | several | - | - | -
L-histidine transport via ABC system (periplasm) | ATP [cytosol] + H2O [cytosol] + L-Histidine [periplasm] → ADP [cytosol] + H+ [cytosol] + L-Histidine [cytosol] + Phosphate [cytosol] | several | 3.6.3.21 | WP_067368770.1 and WP_096239850.1 | -
ICITt kt | H+ [periplasm] + Isocitrate [periplasm] ⇌ H+ [cytosol] + Isocitrate [cytosol] | several | - | WP_067365097.1 | -
L-isoleucine transport via ABC system (periplasm) | ATP [cytosol] + H2O [cytosol] + L-Isoleucine [periplasm] → ADP [cytosol] + H+ [cytosol] + L-Isoleucine [cytosol] + Phosphate [cytosol] | several | - | (WP_067363979.1 and WP_067374631.1 and WP_067380770.1 and WP_067382574.1 and WP_096239801.1) or (WP_067363982.1 and WP_067374631.1 and WP_067380563.1 and WP_067380770.1 and WP_079065623.1) | -

Subsystem: Transport, Inner Membrane